Organism: Thalassobaculum litoreum DSM 18839. Proteins placed by automatic annotation (unreviewed entries).

Sub-pathway: D-alanine from L-alanine
Step 1 of 1: alanine racemase (EC 5.1.1.1). Genes: SAMN05660686_02051 (A0A8G2BH92)
  L-alanine = D-alanine [RHEA:20249]

Pathway: D-alanine biosynthesis (amino-acid biosynthesis) in Thalassobaculum litoreum DSM 18839.
